Biotin biosynthesis in Povalibacter uvarum

Class: Cofactor biosynthesis. Proteins placed by automatic annotation (unreviewed entries).

Sub-pathway: 7,8-diaminononanoate from 8-amino-7-oxononanoate (SAM route)
Step 1 of 1: adenosylmethionine--8-amino-7-oxononanoate transaminase (EC 2.6.1.62). Genes: HNQ60_002377 (A0A841HKW2)
  (8S)-8-amino-7-oxononanoate + S-adenosyl-L-methionine = S-adenosyl-4-methylsulfanyl-2-oxobutanoate + (7R,8S)-7,8-diammoniononanoate [RHEA:16861]

Sub-pathway: biotin from 7,8-diaminononanoate
Step 1 of 2. Genes: HNQ60_002375 (A0A841HLM5)
  (7R,8S)-8-amino-7-(carboxyamino)nonanoate + ATP = (4R,5S)-dethiobiotin + ADP + phosphate + H(+) [RHEA:63684]
Step 2 of 2: biotin synthase (EC 2.8.1.6). Genes: bioB (HNQ60_001990, A0A841HLZ4)
  (4R,5S)-dethiobiotin + (sulfur carrier)-SH + 2 reduced [2Fe-2S]-[ferredoxin] + 2 S-adenosyl-L-methionine = (sulfur carrier)-H + biotin + 2 5'-deoxyadenosine + 2 L-methionine + 2 oxidized [2Fe-2S]-[ferredoxin] [RHEA:22060]

Not placed at a step:
Member: malonyl-[acyl-carrier protein] O-methyltransferase (EC 2.1.1.197). Genes: bioC (HNQ60_001989, A0A841HIT6)
  malonyl-[ACP] + S-adenosyl-L-methionine = malonyl-[ACP] methyl ester + S-adenosyl-L-homocysteine [RHEA:17105]
